Organism: Digitaria exilis
Source: MapMan bin assignment (PLAZA 5.0)

Proteome (151):
Dexi1A01G0009960, Dexi1A01G0014010, Dexi1A01G0016020, Dexi1A01G0017890, Dexi1A01G0018040, Dexi1A01G0020350, Dexi1A01G0026840, Dexi1B01G0009480, Dexi1B01G0013220, Dexi1B01G0014890, Dexi1B01G0016740, Dexi1B01G0016910, Dexi1B01G0019030, Dexi1B01G0025690, Dexi1B01G0029410, Dexi2A01G0004220, Dexi2A01G0005200, Dexi2A01G0006960, Dexi2A01G0007860, Dexi2A01G0012350, Dexi2A01G0013360, Dexi2A01G0027110, Dexi2A01G0032190, Dexi2A01G0032930, Dexi2A01G0033230,
Dexi2A01G0033650, Dexi2A01G0034010, Dexi2B01G0003990, Dexi2B01G0004690, Dexi2B01G0006450, Dexi2B01G0007170, Dexi2B01G0011570, Dexi2B01G0012550, Dexi2B01G0025780, Dexi2B01G0031030, Dexi2B01G0032050, Dexi2B01G0032380, Dexi2B01G0032760, Dexi3A01G0001390, Dexi3A01G0006640, Dexi3A01G0011600, Dexi3A01G0017050, Dexi3A01G0019450, Dexi3A01G0021020, Dexi3A01G0021530, Dexi3A01G0021940, Dexi3A01G0023350, Dexi3A01G0030140, Dexi3A01G0030200, Dexi3B01G0001510,
Dexi3B01G0006610, Dexi3B01G0011690, Dexi3B01G0017510, Dexi3B01G0019950, Dexi3B01G0021520, Dexi3B01G0022120, Dexi3B01G0022590, Dexi3B01G0024010, Dexi3B01G0031340, Dexi3B01G0031460, Dexi4A01G0001070, Dexi4A01G0002210, Dexi4A01G0002790, Dexi4A01G0008770, Dexi4A01G0015170, Dexi4A01G0021020, Dexi4B01G0001190, Dexi4B01G0002320, Dexi4B01G0003010, Dexi4B01G0005550, Dexi4B01G0009080, Dexi4B01G0015240, Dexi4B01G0020460, Dexi5A01G0000390, Dexi5A01G0010620,
Dexi5A01G0023400, Dexi5A01G0025530, Dexi5A01G0031700, Dexi5A01G0039640, Dexi5B01G0000370, Dexi5B01G0010870, Dexi5B01G0023970, Dexi5B01G0025790, Dexi5B01G0031870, Dexi5B01G0039310, Dexi6A01G0001860, Dexi6A01G0021330, Dexi6B01G0001620, Dexi6B01G0001650, Dexi6B01G0020300, Dexi7A01G0003140, Dexi7A01G0005220, Dexi7A01G0005990, Dexi7A01G0006510, Dexi7A01G0011720, Dexi7A01G0018600, Dexi7B01G0003950, Dexi7B01G0004310, Dexi7B01G0006120, Dexi7B01G0006870,
Dexi7B01G0007440, Dexi7B01G0012410, Dexi7B01G0019350, Dexi8A01G0001390, Dexi8A01G0014090, Dexi8B01G0001280, Dexi8B01G0012840, Dexi9A01G0002120, Dexi9A01G0003390, Dexi9A01G0003730, Dexi9A01G0004340, Dexi9A01G0005080, Dexi9A01G0005460, Dexi9A01G0012680, Dexi9A01G0023670, Dexi9A01G0024000, Dexi9A01G0032300, Dexi9A01G0033090, Dexi9A01G0034040, Dexi9A01G0036010, Dexi9A01G0038370, Dexi9A01G0041250, Dexi9A01G0044060, Dexi9A01G0045180, Dexi9A01G0046070,
Dexi9B01G0001840, Dexi9B01G0003190, Dexi9B01G0003480, Dexi9B01G0004040, Dexi9B01G0004830, Dexi9B01G0005240, Dexi9B01G0015720, Dexi9B01G0023100, Dexi9B01G0024150, Dexi9B01G0031060, Dexi9B01G0031870, Dexi9B01G0032840, Dexi9B01G0034680, Dexi9B01G0037310, Dexi9B01G0040430, Dexi9B01G0043340, Dexi9B01G0044430, Dexi9B01G0045370, Dexi9B01G0045590, Dexi9B01G0049160, DexiUA01G0007990, DexiUA01G0009160, DexiUA01G0009680, DexiUA01G0010630, DexiUA01G0017680,
DexiUA01G0023230

Processome (68):
Dexi3A01G0003980, Dexi4A01G0009870, Dexi4B01G0010220, Dexi9A01G0046950, Dexi1A01G0018940, Dexi2B01G0033050, Dexi1B01G0017550, Dexi9A01G0036200, Dexi9B01G0009360, Dexi9A01G0041030, Dexi7B01G0017320, Dexi4B01G0018350, Dexi2A01G0006740, Dexi3B01G0002110, Dexi5B01G0030520, Dexi2A01G0000390, Dexi1B01G0014120, Dexi9A01G0015470, Dexi2B01G0009860, Dexi2A01G0007720, Dexi7A01G0021550, Dexi3A01G0002100, Dexi7A01G0014500, Dexi9B01G0034930, Dexi9B01G0046220,
Dexi7B01G0017990, Dexi1A01G0026140, Dexi6A01G0006030, Dexi7B01G0015380, Dexi5B01G0029680, Dexi7B01G0023940, Dexi5A01G0030200, Dexi5B01G0001590, Dexi6B01G0018520, Dexi5A01G0034850, Dexi2B01G0006240, Dexi9A01G0016800, Dexi2A01G0010510, Dexi1A01G0015110, Dexi9A01G0015620, DexiUA01G0018320, Dexi7A01G0016870, Dexi9B01G0012860, Dexi2A01G0034340, Dexi5A01G0029540, Dexi6A01G0004400, Dexi8B01G0001970, Dexi1B01G0024980, Dexi9A01G0034450, Dexi7A01G0017330,
Dexi3B01G0003990, Dexi6B01G0004060, DexiUA01G0017880, Dexi9B01G0040140, Dexi2A01G0034290, Dexi9B01G0033200, Dexi7B01G0022540, Dexi3A01G0018720, Dexi4A01G0018690, Dexi7A01G0023300, Dexi2B01G0007030, Dexi8A01G0002150, Dexi3B01G0019170, Dexi9B01G0013010, Dexi9B01G0011460, Dexi2A01G0006750, Dexi9A01G0009720, Dexi2B01G0000370

MapMan bin: Protein biosynthesis > ribosome biogenesis > small ribosomal subunit (SSU)
Identifier: 17.1.3
Parent bin: Protein biosynthesis > ribosome biogenesis
Child terms with annotated genes: Protein biosynthesis > ribosome biogenesis > small ribosomal subunit (SSU) > SSU proteome (151); Protein biosynthesis > ribosome biogenesis > small ribosomal subunit (SSU) > SSU processome (68)
